Tetrahydrofolate interconversion in Amycolatopsis xylanica

Class: One-carbon metabolism. Proteins placed by automatic annotation (unreviewed entries).

Member: glycine hydroxymethyltransferase (EC 2.1.2.1). Genes: glyA (SAMN05421504_102377, A0A1H2Z4W3), glyA (SAMN05421504_1109, A0A1H3QQN9)
  (6R)-5,10-methylene-5,6,7,8-tetrahydrofolate + glycine + H2O = (6S)-5,6,7,8-tetrahydrofolate + L-serine [RHEA:15481]
Member: methylenetetrahydrofolate reductase (NADH) (EC 1.5.1.54); methylenetetrahydrofolate reductase [NAD(P)H] (EC 1.5.1.20). Genes: SAMN05421504_109151 (A0A1H3Q761)
  (6S)-5-methyl-5,6,7,8-tetrahydrofolate + NAD(+) = (6R)-5,10-methylene-5,6,7,8-tetrahydrofolate + NADH + H(+) [RHEA:19821]
Member: methenyltetrahydrofolate cyclohydrolase (EC 3.5.4.9); methylenetetrahydrofolate dehydrogenase (NADP(+)) (EC 1.5.1.5). Genes: folD (SAMN05421504_106355, A0A1H3LUV4)
  (6R)-5,10-methenyltetrahydrofolate + H2O = (6R)-10-formyltetrahydrofolate + H(+) [RHEA:23700]
  (6R)-5,10-methylene-5,6,7,8-tetrahydrofolate + NADP(+) = (6R)-5,10-methenyltetrahydrofolate + NADPH [RHEA:22812]
